Glyoxylate cycle in Chryseobacterium bernardetii

Class: Carbohydrate metabolism. Proteins placed by automatic annotation (unreviewed entries).

Sub-pathway: (S)-malate from isocitrate
Step 2 of 2: malate synthase (EC 2.3.3.9). Genes: aceB (EG339_00590, A0A3G6T9A8)
  glyoxylate + acetyl-CoA + H2O = (S)-malate + CoA + H(+) [RHEA:18181]
